A KEGG organism pathway
Organism: Arcanobacterium pinnipediorum (Prokaryotes > Bacteria > Actinomycetota > Arcanobacterium)
Derived from the reference map by orthology, which does not show that the pathway is active here.

[Reactions]
- Succinate <=> Fumarate. Quinone + Succinate <=> Hydroquinone + Fumarate (R02164, EC 1.3.5.1). Catalysed by succinate dehydrogenase flavoprotein subunit: NG665_06585; succinate dehydrogenase iron-sulfur subunit: NG665_06580; succinate dehydrogenase cytochrome b subunit: NG665_06590.
- Pyruvate => Acetyl-CoA. Acetyl-CoA + Formate <=> CoA + Pyruvate (R00212, EC 2.3.1.54). Catalysed by formate C-acetyltransferase: pflB (NG665_02045).

This pathway is Butanoate metabolism - Arcanobacterium pinnipediorum.
KEGG pathway apii00650
Class: Metabolism > Carbohydrate metabolism
